CDP-diacylglycerol biosynthesis in Desulfitobacterium metallireducens DSM 15288

Class: Phospholipid metabolism. Proteins placed by automatic annotation (unreviewed entries).

Sub-pathway: CDP-diacylglycerol from sn-glycerol 3-phosphate
Step 3 of 3: phosphatidate cytidylyltransferase (EC 2.7.7.41). Genes: DESME_11320 (W0E9T7)
  a 1,2-diacyl-sn-glycero-3-phosphate + CTP + H(+) = a CDP-1,2-diacyl-sn-glycerol + diphosphate [RHEA:16229]
